# Carbohydrate metabolism > oligosaccharide metabolism

Organism: Vaccinium macrocarpon
Source: MapMan bin assignment (PLAZA 5.0)

Carbohydrate metabolism > oligosaccharide metabolism > galactinol synthase (4):
vmacro19777, vmacro07976, vmacro16236, vmacro01589

Carbohydrate metabolism > oligosaccharide metabolism > raffinose synthase (2):
vmacro05855, vmacro16633

Carbohydrate metabolism > oligosaccharide metabolism > stachyose synthase (1):
- vmacro02391

Carbohydrate metabolism > oligosaccharide metabolism > raffinose alpha-galactosidase (1):
vmacro09084

Carbohydrate metabolism > oligosaccharide metabolism > galactinol-sucrose galactosyltransferase (2):
- vmacro07720
- vmacro11631

Identifier: 3.4
Parent bin: Carbohydrate metabolism
Child terms with annotated genes: Carbohydrate metabolism > oligosaccharide metabolism > galactinol synthase (4); Carbohydrate metabolism > oligosaccharide metabolism > raffinose synthase (2); Carbohydrate metabolism > oligosaccharide metabolism > stachyose synthase (1); Carbohydrate metabolism > oligosaccharide metabolism > raffinose alpha-galactosidase (1); Carbohydrate metabolism > oligosaccharide metabolism > galactinol-sucrose galactosyltransferase (2)
